One subsystem of EMBL GEMs Corynebacterium epidermidicanis DSM 45586, a genome-scale metabolic model of Corynebacterium epidermidicanis DSM 45586: 3 reactions and 2 genes.
The model file names no subsystems; reactions are grouped by the subsystem or pathway that their identifiers have in BiGG, VMH, KEGG or MetaCyc, so a group may be only a fragment of its pathway.

1. Aldehyde dehydrogenase  propanal  NAD
   H2O + NAD+ + Propanal → 2 H+ + NADH + Propionate (n-C3:0)  (cytosol)
   Genes: WP_047240683.1

2. Arabinose reductase, EC 1.1.1.2, 1.1.1.21
   L-Arabinose + H+ + NADPH ⇌ NADP+ + L Arabinitol  (cytosol)
   Genes: WP_047241321.1

3. FORAMD, EC 3.5.1.49
   H2O + Formamide → Formate + Ammonium  (cytosol)

Subsystem: Carbohydrates and related molecules